Organism: Allocatelliglobosispora scoriae. Proteins placed by automatic annotation (unreviewed entries).

Sub-pathway: 5-phospho-alpha-D-ribose 1-diphosphate from D-ribose 5-phosphate (route I)
Step 1 of 1: ribose-phosphate diphosphokinase (EC 2.7.6.1). Genes: prs (F4553_003826, A0A841BMZ7)
  D-ribose 5-phosphate + ATP = 5-phospho-alpha-D-ribose 1-diphosphate + AMP + H(+) [RHEA:15609]

Pathway: 5-phospho-alpha-D-ribose 1-diphosphate biosynthesis (metabolic intermediate biosynthesis) in Allocatelliglobosispora scoriae.
